Glycine, serine and threonine metabolism in Bifidobacteriaceae bacterium N170
Subsystem of 2021364.4 (emmamglass/bacterialvaginosis_interactions), a genome-scale metabolic model of Bifidobacteriaceae bacterium N170. It holds 11 reactions and 12 genes.
The model file names no subsystems; reactions are grouped by the subsystem or pathway that their identifiers have in BiGG, VMH, KEGG or MetaCyc, so a group may be only a fragment of its pathway.
Identifiers like blo:BL0493 are KEGG genes, often of other species, which seem to stand in for this genome's matching genes.

- L-Aspartate + ATP <-> ADP + 4-Phospho-L-aspartate in the cytosol. Aspartate Kinase (EC 2.7.2.4), encoded by blo:BL0493 or gvg:HMPREF0421_20042.
- 4-Phospho-L-aspartate + NADPH + H+ <-> L-Aspartate4-semialdehyde + NADP + Phosphate in the cytosol. Aspartate-Semialdehyde Dehydrogenase (EC 1.2.1.11), encoded by kci:CKCE_0405 or gvg:HMPREF0421_20040.
- L-Homoserine + NAD <-> NADH + H+ + L-Aspartate4-semialdehyde in the cytosol. Homoserine Dehydrogenase (EC 1.1.1.3), encoded by gvg:HMPREF0421_20315.
- NADP + L-Homoserine <-> NADPH + H+ + L-Aspartate4-semialdehyde in the cytosol. Homoserine Dehydrogenase (EC 1.1.1.3), encoded by gvg:HMPREF0421_20315.
- Creatine + H2O -> Urea + Sarcosine in the cytosol. Creatine amidinohydrolase (EC 3.5.3.3), encoded by bph:Bphy_6284.
- ATP + L-Homoserine -> ADP + H+ + O-Phospho-L-homoserine in the cytosol. ATP:L-homoserine O-phosphotransferase (EC 2.7.1.39), encoded by gvg:HMPREF0421_20316 or gvh:HMPREF9231_1047.
- O-Phospho-L-homoserine + H2O -> L-Threonine + Phosphate in the cytosol. O-Phospho-L-homoserine phospho-lyase (adding water) (EC 4.2.3.1, 4.2.99.2), encoded by gvh:HMPREF9231_0704.
- Ectoine + H2O <-> (2S)-2-acetamido-4-aminobutanoate in the cytosol. R09800 (EC 3.5.4.44), encoded by rsq:Rsph17025_3177.
- phosphoserine + H2O -> Phosphate + L-Serine in the cytosol. L-O-Phosphoserine phosphohydrolase (EC 3.1.3.3), encoded by gvg:HMPREF0421_20795.
- L-Serine -> NH3 + Pyruvate in the cytosol. L-Serine Ammonia-Lyase (EC 4.2.1.13, 4.3.1.17, 4.3.1.19), encoded by gvg:HMPREF0421_20456.
- Indoleglycerol phosphate + L-Serine <-> L-Tryptophan + H2O + Glyceraldehyde3-phosphate in the cytosol. Tryptophan Synthase (EC 4.2.1.20), no gene assigned.

Genes: kci:CKCE_0405, gvg:HMPREF0421_20040, gvh:HMPREF9231_0704, blo:BL0493, gvg:HMPREF0421_20042, gvg:HMPREF0421_20315, bph:Bphy_6284, gvg:HMPREF0421_20316, gvh:HMPREF9231_1047, rsq:Rsph17025_3177, gvg:HMPREF0421_20456, gvg:HMPREF0421_20795